Organism: Tsuneonella dongtanensis. Proteins placed by automatic annotation (unreviewed entries).

Sub-pathway: IMP from 5-formamido-1-(5-phospho-D-ribosyl)imidazole-4-carboxamide
Step 1 of 1: IMP cyclohydrolase (EC 3.5.4.10); phosphoribosylaminoimidazolecarboxamide formyltransferase (EC 2.1.2.3). Genes: purH (A6F68_00663, A0A1B2AAJ2)
  IMP + H2O = 5-formamido-1-(5-phospho-D-ribosyl)imidazole-4-carboxamide [RHEA:18445]
  (6R)-10-formyltetrahydrofolate + 5-amino-1-(5-phospho-beta-D-ribosyl)imidazole-4-carboxamide = 5-formamido-1-(5-phospho-D-ribosyl)imidazole-4-carboxamide + (6S)-5,6,7,8-tetrahydrofolate [RHEA:22192]

Sub-pathway: N(1)-(5-phospho-D-ribosyl)glycinamide from 5-phospho-alpha-D-ribose 1-diphosphate
Step 1 of 2: amidophosphoribosyltransferase (EC 2.4.2.14). Genes: purF (A6F68_01969, A0A1B2AEB7)
  5-phospho-beta-D-ribosylamine + L-glutamate + diphosphate = 5-phospho-alpha-D-ribose 1-diphosphate + L-glutamine + H2O [RHEA:14905]
Step 2 of 2: phosphoribosylamine--glycine ligase (EC 6.3.4.13). Genes: purD (A6F68_00538, A0A1B2AA67)
  5-phospho-beta-D-ribosylamine + glycine + ATP = N(1)-(5-phospho-beta-D-ribosyl)glycinamide + ADP + phosphate + H(+) [RHEA:17453]

Sub-pathway: N(2)-formyl-N(1)-(5-phospho-D-ribosyl)glycinamide from N(1)-(5-phospho-D-ribosyl)glycinamide (10-formyl THF route)
Step 1 of 1: phosphoribosylglycinamide formyltransferase 1 (EC 2.1.2.2). Genes: purN (A6F68_01775, A0A1B2AE20)
  N(1)-(5-phospho-beta-D-ribosyl)glycinamide + (6R)-10-formyltetrahydrofolate = N(2)-formyl-N(1)-(5-phospho-beta-D-ribosyl)glycinamide + (6S)-5,6,7,8-tetrahydrofolate + H(+) [RHEA:15053]

Sub-pathway: N(2)-formyl-N(1)-(5-phospho-D-ribosyl)glycinamide from N(1)-(5-phospho-D-ribosyl)glycinamide (formate route)
Step 1 of 1: phosphoribosylglycinamide formyltransferase 2 (EC 6.3.1.21). Genes: purT (A6F68_00775, A0A1B2AB23)
  N(1)-(5-phospho-beta-D-ribosyl)glycinamide + formate + ATP = N(2)-formyl-N(1)-(5-phospho-beta-D-ribosyl)glycinamide + ADP + phosphate + H(+) [RHEA:24829]

Sub-pathway: 5-amino-1-(5-phospho-D-ribosyl)imidazole from N(2)-formyl-N(1)-(5-phospho-D-ribosyl)glycinamide
Step 1 of 2: phosphoribosylformylglycinamidine synthase (EC 6.3.5.3). Genes: purL (A6F68_02104, A0A1B2AEP9), purS (A6F68_02866, A0A1B2AGT5)
  N(2)-formyl-N(1)-(5-phospho-beta-D-ribosyl)glycinamide + L-glutamine + ATP + H2O = 2-formamido-N(1)-(5-O-phospho-beta-D-ribosyl)acetamidine + L-glutamate + ADP + phosphate + H(+) [RHEA:17129]
Step 1 of 2: phosphoribosylformylglycinamidine synthase (EC 6.3.5.3); glutaminase (EC 3.5.1.2). Genes: purQ (A6F68_02867, A0A1B2AH29)
  N(2)-formyl-N(1)-(5-phospho-beta-D-ribosyl)glycinamide + L-glutamine + ATP + H2O = 2-formamido-N(1)-(5-O-phospho-beta-D-ribosyl)acetamidine + L-glutamate + ADP + phosphate + H(+) [RHEA:17129]
  L-glutamine + H2O = L-glutamate + NH4(+) [RHEA:15889]
Step 2 of 2: phosphoribosylformylglycinamidine cyclo-ligase (EC 6.3.3.1). Genes: purM (A6F68_01776, A0A1B2ADR2)
  2-formamido-N(1)-(5-O-phospho-beta-D-ribosyl)acetamidine + ATP = 5-amino-1-(5-phospho-beta-D-ribosyl)imidazole + ADP + phosphate + H(+) [RHEA:23032]

Sub-pathway: 5-amino-1-(5-phospho-D-ribosyl)imidazole-4-carboxylate from 5-amino-1-(5-phospho-D-ribosyl)imidazole (N5-CAIR route)
Step 1 of 2: 5-(carboxyamino)imidazole ribonucleotide synthase (EC 6.3.4.18). Genes: purK (A6F68_00626, A0A1B2AAH1)
  5-amino-1-(5-phospho-beta-D-ribosyl)imidazole + hydrogencarbonate + ATP = 5-carboxyamino-1-(5-phospho-D-ribosyl)imidazole + ADP + phosphate + 2 H(+) [RHEA:19317]
Step 2 of 2: 5-(carboxyamino)imidazole ribonucleotide mutase (EC 5.4.99.18). Genes: purE (A6F68_00625, A0A1B2AAI8)
  5-carboxyamino-1-(5-phospho-D-ribosyl)imidazole + H(+) = 5-amino-1-(5-phospho-D-ribosyl)imidazole-4-carboxylate [RHEA:13193]

Sub-pathway: 5-amino-1-(5-phospho-D-ribosyl)imidazole-4-carboxamide from 5-amino-1-(5-phospho-D-ribosyl)imidazole-4-carboxylate
Step 1 of 2: phosphoribosylaminoimidazolesuccinocarboxamide synthase (EC 6.3.2.6). Genes: purC (A6F68_02862, A0A1B2AGT6)
  5-amino-1-(5-phospho-D-ribosyl)imidazole-4-carboxylate + L-aspartate + ATP = (2S)-2-[5-amino-1-(5-phospho-beta-D-ribosyl)imidazole-4-carboxamido]succinate + ADP + phosphate + 2 H(+) [RHEA:22628]
Step 2 of 2: adenylosuccinate lyase (EC 4.3.2.2). Genes: purB (A6F68_01397, A0A1B2ACN7)
  (2S)-2-[5-amino-1-(5-phospho-beta-D-ribosyl)imidazole-4-carboxamido]succinate = 5-amino-1-(5-phospho-beta-D-ribosyl)imidazole-4-carboxamide + fumarate [RHEA:23920]
  N(6)-(1,2-dicarboxyethyl)-AMP = fumarate + AMP [RHEA:16853]

Sub-pathway: formate from 10-formyl-5,6,7,8-tetrahydrofolate
Step 1 of 1: formyltetrahydrofolate deformylase (EC 3.5.1.10). Genes: purU (A6F68_02518, A0A1B2AFU5)
  (6R)-10-formyltetrahydrofolate + H2O = (6S)-5,6,7,8-tetrahydrofolate + formate + H(+) [RHEA:19833]

Pathway: IMP biosynthesis via de novo pathway (purine metabolism) in Tsuneonella dongtanensis.
